One subsystem of EMBL GEMs uncultured Termite group 1 bacterium phylotype Rs D17, a genome-scale metabolic model of uncultured Termite group 1 bacterium phylotype Rs D17: 124 reactions and 11 genes.
The model file names no subsystems; reactions are grouped by the subsystem or pathway that their identifiers have in BiGG, VMH, KEGG or MetaCyc, so a group may be only a fragment of its pathway.

reaction | equation | compartment | EC | gene rule | PMID
Acyl-(acyl carrier protein):phosphate acyltransferase (C12:0) | Dodecanoyl-ACP (n-C12:0ACP) + H+ + Phosphate → Acyl carrier protein + Dodecanoly-phosphate (n-C12:0) | cytosol | - | WP_015423612.1 | -
Acyl-phosphate:glycerol-3-phosphate acyltransferase (C12:0) | Dodecanoly-phosphate (n-C12:0) + Glycerol 3-phosphate → 1-dodecanoyl-sn-glycerol 3-phosphate + H+ + Phosphate | cytosol | - | WP_015423155.1 | -
1-tetradecanoyl-sn-glycerol 3-phosphate O-acyltransferase (n-C12:0) | 1-dodecanoyl-sn-glycerol 3-phosphate + Dodecanoyl-ACP (n-C12:0ACP) → Acyl carrier protein + 1,2-didodecanoyl-sn-glycerol 3-phosphate | cytosol | 2.3.1.51 | - | -
CDP-diacylglycerol synthetase (n-C12:0) | CTP + H+ + 1,2-didodecanoyl-sn-glycerol 3-phosphate → CDP-1,2-didodecanoylglycerol + Diphosphate | cytosol | 2.7.7.41 | WP_015423247.1 or WP_015423417.1 | -
Phosphatidylglycerol synthase (n-C12:0) | CDP-1,2-didodecanoylglycerol + Glycerol 3-phosphate → CMP + H+ + Phosphatidylglycerophosphate (didodecanoyl, n-C12:0) | cytosol | 2.7.8.5 | WP_015423182.1 | -
Phosphatidylglycerol phosphate phosphatase (n-C14:0) | H2O + Phosphatidylglycerophosphate (didodecanoyl, n-C12:0) → Phosphatidylglycerol (didodecanoyl, n-C12:0) + Phosphate | cytosol | 3.1.3.27 | WP_015423183.1 | -
Phosphatidylserine syntase (n-C12:0) | CDP-1,2-didodecanoylglycerol + L-Serine → CMP + H+ + Phosphatidylserine (didodecanoyl, n-C12:0) | cytosol | 2.7.8.8 | WP_015423342.1 | -
Phosphatidylserine decarboxylase (n-C12:0) | H+ + Phosphatidylserine (didodecanoyl, n-C12:0) → CO2 + Phosphatidylethanolamine (didodecanoyl, n-C12:0) | cytosol | 4.1.1.65 | WP_095558750.1 | -
Acyl-(acyl carrier protein):phosphate acyltransferase (C14:0) | H+ + Myristoyl-ACP (n-C14:0ACP) + Phosphate → Acyl carrier protein + Tetradecanoyl-phosphate (n-C14:0) | cytosol | - | WP_015423612.1 | -
Acyl-phosphate:glycerol-3-phosphate acyltransferase (C14:0) | Glycerol 3-phosphate + Tetradecanoyl-phosphate (n-C14:0) → 1-tetradecanoyl-sn-glycerol 3-phosphate + H+ + Phosphate | cytosol | - | WP_015423155.1 | -
1-tetradecanoyl-sn-glycerol 3-phosphate O-acyltransferase (n-C14:0) | 1-tetradecanoyl-sn-glycerol 3-phosphate + Myristoyl-ACP (n-C14:0ACP) → Acyl carrier protein + 1,2-ditetradecanoyl-sn-glycerol 3-phosphate | cytosol | 2.3.1.51 | - | -
CDP-diacylglycerol synthetase (n-C14:0) | CTP + H+ + 1,2-ditetradecanoyl-sn-glycerol 3-phosphate → CDP-1,2-ditetradecanoylglycerol + Diphosphate | cytosol | 2.7.7.41 | WP_015423247.1 or WP_015423417.1 | -
Phosphatidylglycerol synthase (n-C14:0) | CDP-1,2-ditetradecanoylglycerol + Glycerol 3-phosphate → CMP + H+ + Phosphatidylglycerophosphate (ditetradecanoyl, n-C14:0) | cytosol | - | WP_015423182.1 | -
Phosphatidylglycerol phosphate phosphatase (n-C14:0) | H2O + Phosphatidylglycerophosphate (ditetradecanoyl, n-C14:0) → Phosphatidylglycerol (ditetradecanoyl, n-C14:0) + Phosphate | cytosol | - | WP_015423183.1 | -
Phosphatidylserine syntase (n-C14:0) | CDP-1,2-ditetradecanoylglycerol + L-Serine → CMP + H+ + Phosphatidylserine (ditetradecanoyl, n-C14:0) | cytosol | - | WP_015423342.1 | -
Phosphatidylserine decarboxylase (n-C14:0) | H+ + Phosphatidylserine (ditetradecanoyl, n-C14:0) → CO2 + Phosphatidylethanolamine (ditetradecanoyl, n-C14:0) | cytosol | - | WP_095558750.1 | -
Acyl-(acyl carrier protein):phosphate acyltransferase (C14:1) | H+ + Phosphate + Cis-tetradec-7-enoyl-[acyl-carrier protein] (n-C14:1) → Acyl carrier protein + Tetradecanoyl-phosphate (n-C14:1) | cytosol | - | WP_015423612.1 | -
Acyl-phosphate:glycerol-3-phosphate acyltransferase (C14:1) | Glycerol 3-phosphate + Tetradecanoyl-phosphate (n-C14:1) → 1-tetradec-7-enoyl-sn-glycerol 3-phosphate + H+ + Phosphate | cytosol | - | WP_015423155.1 | -
1-tetradec-7-enoyl-sn-glycerol 3-phosphate O-acyltransferase (n-C14:1) | 1-tetradec-7-enoyl-sn-glycerol 3-phosphate + Cis-tetradec-7-enoyl-[acyl-carrier protein] (n-C14:1) → Acyl carrier protein + 1,2-ditetradec-7-enoyl-sn-glycerol 3-phosphate | cytosol | 2.3.1.51 | - | -
CDP-diacylglycerol synthetase (n-C14:1) | CTP + H+ + 1,2-ditetradec-7-enoyl-sn-glycerol 3-phosphate → CDP-1,2-ditetradec-7-enoylglycerol + Diphosphate | cytosol | 2.7.7.41 | WP_015423417.1 | -
Phosphatidylglycerol synthase (n-C14:1) | CDP-1,2-ditetradec-7-enoylglycerol + Glycerol 3-phosphate → CMP + H+ + Phosphatidylglycerophosphate (ditetradec-7-enoyl, n-C14:1) | cytosol | - | - | -
Phosphatidylglycerol phosphate phosphatase (n-C14:1) | H2O + Phosphatidylglycerophosphate (ditetradec-7-enoyl, n-C14:1) → Phosphatidylglycerol (ditetradec-7-enoyl, n-C14:1) + Phosphate | cytosol | - | WP_015423183.1 | -
Phosphatidylserine syntase (n-C14:1) | CDP-1,2-ditetradec-7-enoylglycerol + L-Serine → CMP + H+ + Phosphatidylserine (ditetradec-7-enoyl, n-C14:1) | cytosol | - | WP_015423342.1 | -
Phosphatidylserine decarboxylase (n-C14:1) | H+ + Phosphatidylserine (ditetradec-7-enoyl, n-C14:1) → CO2 + Phosphatidylethanolamine (ditetradec-7-enoyl, n-C14:1) | cytosol | - | WP_095558750.1 | -
Acyl-(acyl carrier protein):phosphate acyltransferase (C16:0) | H+ + Palmitoyl-ACP (n-C16:0ACP) + Phosphate → Acyl carrier protein + Hexadecanoyl-phosphate (n-C16:0) | cytosol | - | WP_015423612.1 | -
Acyl-phosphate:glycerol-3-phosphate acyltransferase (C16:0) | Glycerol 3-phosphate + Hexadecanoyl-phosphate (n-C16:0) → 1-hexadecanoyl-sn-glycerol 3-phosphate + H+ + Phosphate | cytosol | - | WP_015423155.1 | -
1-hexadecanoyl-sn-glycerol 3-phosphate O-acyltransferase (n-C16:0) | 1-hexadecanoyl-sn-glycerol 3-phosphate + Palmitoyl-ACP (n-C16:0ACP) → Acyl carrier protein + 1,2-dihexadecanoyl-sn-glycerol 3-phosphate | cytosol | 2.3.1.51 | WP_095558919.1 | -
CDP-diacylglycerol synthetase (n-C16:0) | CTP + H+ + 1,2-dihexadecanoyl-sn-glycerol 3-phosphate → CDP-1,2-dihexadecanoylglycerol + Diphosphate | cytosol | 2.7.7.41 | WP_015423247.1 or WP_015423417.1 | -
Phosphatidylglycerol synthase (n-C16:0) | CDP-1,2-dihexadecanoylglycerol + Glycerol 3-phosphate → CMP + H+ + Phosphatidylglycerophosphate (dihexadecanoyl, n-C16:0) | cytosol | 2.7.8.5 | WP_015423182.1 | -
Phosphatidylglycerol phosphate phosphatase (n-C16:0) | H2O + Phosphatidylglycerophosphate (dihexadecanoyl, n-C16:0) → Phosphatidylglycerol (dihexadecanoyl, n-C16:0) + Phosphate | cytosol | 3.1.3.27 | WP_015423183.1 | -
Phosphatidylserine syntase (n-C16:0) | CDP-1,2-dihexadecanoylglycerol + L-Serine → CMP + H+ + Phosphatidylserine (dihexadecanoyl, n-C16:0) | cytosol | 2.7.8.8 | WP_015423342.1 | -
Phosphatidylserine decarboxylase (n-C16:0) | H+ + Phosphatidylserine (dihexadecanoyl, n-C16:0) → CO2 + Phosphatidylethanolamine (dihexadecanoyl, n-C16:0) | cytosol | 4.1.1.65 | WP_095558750.1 | -
Acyl-(acyl carrier protein):phosphate acyltransferase (C16:1) | H+ + Cis-hexadec-9-enoyl-[acyl-carrier protein] (n-C16:1) + Phosphate → Acyl carrier protein + Hexadecanoyl-phosphate (n-C16:1) | cytosol | - | WP_015423612.1 | -
Acyl-phosphate:glycerol-3-phosphate acyltransferase (C16:1) | Glycerol 3-phosphate + Hexadecanoyl-phosphate (n-C16:1) → 1-hexadec-9-enoyl-sn-glycerol 3-phosphate + H+ + Phosphate | cytosol | - | WP_015423155.1 | -
1-hexadec-7-enoyl-sn-glycerol 3-phosphate O-acyltransferase (n-C16:1) | 1-hexadec-9-enoyl-sn-glycerol 3-phosphate + Cis-hexadec-9-enoyl-[acyl-carrier protein] (n-C16:1) → Acyl carrier protein + 1,2-dihexadec-9-enoyl-sn-glycerol 3-phosphate | cytosol | 2.3.1.51 | WP_095558919.1 | -
CDP-diacylglycerol synthetase (n-C16:1) | CTP + H+ + 1,2-dihexadec-9-enoyl-sn-glycerol 3-phosphate → CDP-1,2-dihexadec-9-enoylglycerol + Diphosphate | cytosol | 2.7.7.41 | WP_015423247.1 or WP_015423417.1 | -
Phosphatidylglycerol synthase (n-C16:1) | CDP-1,2-dihexadec-9-enoylglycerol + Glycerol 3-phosphate → CMP + H+ + Phosphatidylglycerophosphate (dihexadec-9-enoyl, n-C16:1) | cytosol | 2.7.8.5 | WP_015423182.1 | -
Phosphatidylglycerol phosphate phosphatase (n-C16:1) | H2O + Phosphatidylglycerophosphate (dihexadec-9-enoyl, n-C16:1) → Phosphatidylglycerol (dihexadec-9-enoyl, n-C16:1) + Phosphate | cytosol | 3.1.3.27 | WP_015423183.1 | -
Phosphatidylserine syntase (n-C16:1) | CDP-1,2-dihexadec-9-enoylglycerol + L-Serine → CMP + H+ + Phosphatidylserine (dihexadec-9-enoyl, n-C16:1) | cytosol | 2.7.8.8 | WP_015423342.1 | -
Phosphatidylserine decarboxylase (n-C16:1) | H+ + Phosphatidylserine (dihexadec-9-enoyl, n-C16:1) → CO2 + Phosphatidylethanolamine (dihexadec-9enoyl, n-C16:1) | cytosol | 4.1.1.65 | WP_095558750.1 | -
Acyl-(acyl carrier protein):phosphate acyltransferase (C18:0) | H+ + Octadecanoyl-ACP (n-C18:0ACP) + Phosphate → Acyl carrier protein + Octadecanoyl-phosphate (n-C18:0) | cytosol | - | WP_015423612.1 | -
Acyl-phosphate:glycerol-3-phosphate acyltransferase (C18:0) | Glycerol 3-phosphate + Octadecanoyl-phosphate (n-C18:0) → 1-octadecanoyl-sn-glycerol 3-phosphate + H+ + Phosphate | cytosol | - | WP_015423155.1 | -
1-octadecanoyl-sn-glycerol 3-phosphate O-acyltransferase (n-C18:0) | 1-octadecanoyl-sn-glycerol 3-phosphate + Octadecanoyl-ACP (n-C18:0ACP) → Acyl carrier protein + 1,2-dioctadecanoyl-sn-glycerol 3-phosphate | cytosol | 2.3.1.51 | WP_095558919.1 | -
CDP-diacylglycerol synthetase (n-C18:0) | CTP + H+ + 1,2-dioctadecanoyl-sn-glycerol 3-phosphate → CDP-1,2-dioctadecanoylglycerol + Diphosphate | cytosol | 2.7.7.41 | WP_015423247.1 or WP_015423417.1 | -
Phosphatidylglycerol synthase (n-C18:0) | CDP-1,2-dioctadecanoylglycerol + Glycerol 3-phosphate → CMP + H+ + Phosphatidylglycerophosphate (dioctadecanoyl, n-C18:0) | cytosol | 2.7.8.5 | WP_015423182.1 | -
Phosphatidylglycerol phosphate phosphatase (n-C18:0) | H2O + Phosphatidylglycerophosphate (dioctadecanoyl, n-C18:0) → Phosphatidylglycerol (dioctadecanoyl, n-C18:0) + Phosphate | cytosol | 3.1.3.27 | WP_015423183.1 | -
Phosphatidylserine syntase (n-C18:0) | CDP-1,2-dioctadecanoylglycerol + L-Serine → CMP + H+ + Phosphatidylserine (dioctadecanoyl, n-C18:0) | cytosol | 2.7.8.8 | WP_015423342.1 | -
Phosphatidylserine decarboxylase (n-C18:0) | H+ + Phosphatidylserine (dioctadecanoyl, n-C18:0) → CO2 + Phosphatidylethanolamine (dioctadecanoyl, n-C18:0) | cytosol | 4.1.1.65 | WP_095558750.1 | -
Acyl-(acyl carrier protein):phosphate acyltransferase (C18:1) | H+ + Cis-octadec-11-enoyl-[acyl-carrier protein] (n-C18:1) + Phosphate → Acyl carrier protein + Octadecanoyl-phosphate (n-C18:1) | cytosol | - | WP_015423612.1 | -
Acyl-phosphate:glycerol-3-phosphate acyltransferase (C18:1) | Glycerol 3-phosphate + Octadecanoyl-phosphate (n-C18:1) → 1-octadec-11-enoyl-sn-glycerol 3-phosphate + H+ + Phosphate | cytosol | - | WP_015423155.1 | -
1-octadec-7-enoyl-sn-glycerol 3-phosphate O-acyltransferase (n-C18:1) | 1-octadec-11-enoyl-sn-glycerol 3-phosphate + Cis-octadec-11-enoyl-[acyl-carrier protein] (n-C18:1) → Acyl carrier protein + 1,2-dioctadec-11-enoyl-sn-glycerol 3-phosphate | cytosol | 2.3.1.51 | WP_095558919.1 | -
CDP-diacylglycerol synthetase (n-C18:1) | CTP + H+ + 1,2-dioctadec-11-enoyl-sn-glycerol 3-phosphate → CDP-1,2-dioctadec-11-enoylglycerol + Diphosphate | cytosol | 2.7.7.41 | WP_015423247.1 or WP_015423417.1 | -
Phosphatidylglycerol synthase (n-C18:1) | CDP-1,2-dioctadec-11-enoylglycerol + Glycerol 3-phosphate → CMP + H+ + Phosphatidylglycerophosphate (dioctadec-11-enoyl, n-C18:1) | cytosol | 2.7.8.5 | WP_015423182.1 | -
Phosphatidylglycerol phosphate phosphatase (n-C18:1) | H2O + Phosphatidylglycerophosphate (dioctadec-11-enoyl, n-C18:1) → Phosphatidylglycerol (dioctadec-11-enoyl, n-C18:1) + Phosphate | cytosol | 3.1.3.27 | WP_015423183.1 | -
Phosphatidylserine syntase (n-C18:1) | CDP-1,2-dioctadec-11-enoylglycerol + L-Serine → CMP + H+ + Phosphatidylserine (dioctadec-11-enoyl, n-C18:1) | cytosol | 2.7.8.8 | WP_015423342.1 | -
Phosphatidylserine decarboxylase (n-C18:1) | H+ + Phosphatidylserine (dioctadec-11-enoyl, n-C18:1) → CO2 + Phosphatidylethanolamine (dioctadec-11-enoyl, n-C18:1) | cytosol | 4.1.1.65 | WP_095558750.1 | -
Diacylglycerol kinase (n-C12:0) | 1,2-Diacyl-sn-glycerol (didodecanoyl, n-C12:0) + ATP → ADP + H+ + 1,2-didodecanoyl-sn-glycerol 3-phosphate | cytosol | - | - | -
Diacylglycerol kinase (n-C14:0) | 1,2-Diacyl-sn-glycerol (ditetradecanoyl, n-C14:0) + ATP → ADP + H+ + 1,2-ditetradecanoyl-sn-glycerol 3-phosphate | cytosol | - | - | -
Diacylglycerol kinase (n-C16:0) | 1,2-Diacyl-sn-glycerol (dihexadecanoyl, n-C16:0) + ATP → ADP + H+ + 1,2-dihexadecanoyl-sn-glycerol 3-phosphate | cytosol | 2.7.1.107 | - | -
Diacylglycerol kinase (n-C16:1) | 1,2-Diacyl-sn-glycerol (dihexadec-9-enoyl, n-C16:1) + ATP → ADP + H+ + 1,2-dihexadec-9-enoyl-sn-glycerol 3-phosphate | cytosol | - | - | -
Diacylglycerol kinase (n-C18:0) | 1,2-Diacyl-sn-glycerol (dioctadecanoyl, n-C18:0) + ATP → ADP + H+ + 1,2-dioctadecanoyl-sn-glycerol 3-phosphate | cytosol | - | - | -
Diacylglycerol kinase (n-C18:1) | 1,2-Diacyl-sn-glycerol (dioctadec-11-enoyl, n-C18:1) + ATP → ADP + H+ + 1,2-dioctadec-11-enoyl-sn-glycerol 3-phosphate | cytosol | - | - | -
Lysophospholipase L2 (2-acylglycerophosphoethanolamine, n-C14:1) | 2-Acyl-sn-glycero-3-phosphoethanolamine (n-C14:1) + H2O → Sn-Glycero-3-phosphoethanolamine + H+ + Tetradecenoate (n-C14:1) | cytosol | - | - | -
Glycerophosphodiester phosphodiesterase (Glycerophosphoethanolamine) | Sn-Glycero-3-phosphoethanolamine + H2O → Ethanolamine + Glycerol 3-phosphate + H+ | cytosol | 3.1.4.46 | - | -
Glycerol-3-phosphate acyltransferase (C12:0) | Dodecanoyl-ACP (n-C12:0ACP) + Glycerol 3-phosphate → 1-dodecanoyl-sn-glycerol 3-phosphate + Acyl carrier protein | cytosol | 2.3.1.15 | WP_015423612.1 | -
Glycerol-3-phosphate acyltransferase (C14:0) | Glycerol 3-phosphate + Myristoyl-ACP (n-C14:0ACP) → 1-tetradecanoyl-sn-glycerol 3-phosphate + Acyl carrier protein | cytosol | 2.3.1.15 | WP_015423612.1 | -
Glycerol-3-phosphate acyltransferase (C16:0) | Glycerol 3-phosphate + Palmitoyl-ACP (n-C16:0ACP) → 1-hexadecanoyl-sn-glycerol 3-phosphate + Acyl carrier protein | cytosol | 2.3.1.15 | WP_015423612.1 | -
Glycerol-3-phosphate acyltransferase (C16:1) | Glycerol 3-phosphate + Cis-hexadec-9-enoyl-[acyl-carrier protein] (n-C16:1) → 1-hexadec-9-enoyl-sn-glycerol 3-phosphate + Acyl carrier protein | cytosol | 2.3.1.15 | WP_015423612.1 | -
Glycerol-3-phosphate acyltransferase (C18:0) | Glycerol 3-phosphate + Octadecanoyl-ACP (n-C18:0ACP) → 1-octadecanoyl-sn-glycerol 3-phosphate + Acyl carrier protein | cytosol | 2.3.1.15 | WP_015423612.1 | -
Glycerol-3-phosphate acyltransferase (C18:1) | Glycerol 3-phosphate + Cis-octadec-11-enoyl-[acyl-carrier protein] (n-C18:1) → 1-octadec-11-enoyl-sn-glycerol 3-phosphate + Acyl carrier protein | cytosol | 2.3.1.15 | WP_015423612.1 | -
Glycerol-3-phosphate dehydrogenase (NAD) | Glycerol 3-phosphate + NAD+ ⇌ Dihydroxyacetone phosphate + H+ + NADH | cytosol | 1.1.1.94 | WP_015423154.1 | -
Lysophospholipase L2 (2-acylglycerophosphoethanolamine, n-C16:1) | 2-Acyl-sn-glycero-3-phosphoethanolamine (n-C16:1) + H2O → Sn-Glycero-3-phosphoethanolamine + H+ + Hexadecenoate (n-C16:1) | cytosol | - | - | -
Phosphatidylglycerol phosphate phosphatase (periplasm, n-C14:0) | H2O + Phosphatidylglycerophosphate (didodecanoyl, n-C12:0) → Phosphatidylglycerol (didodecanoyl, n-C12:0) + Phosphate | periplasm | 3.1.3.27 | WP_015423183.1 | -
Cardiolipin synthase (periplasmic, n-C12:0) | 2 Phosphatidylglycerol (didodecanoyl, n-C12:0) ⇌ Cardiolipin (tetradodecanoyl, n-C12:0) + Glycerol | periplasm | - | WP_015423700.1 | -
Cardiolipin hydrolase (periplasm, n-C12:0) | Cardiolipin (tetradodecanoyl, n-C12:0) + H2O → H+ + 1,2-didodecanoyl-sn-glycerol 3-phosphate + Phosphatidylglycerol (didodecanoyl, n-C12:0) | periplasm | - | - | -
Phosphatidate phosphatase (periplasmic, n-C12:0) | H2O + 1,2-didodecanoyl-sn-glycerol 3-phosphate → 1,2-Diacyl-sn-glycerol (didodecanoyl, n-C12:0) + Phosphate | periplasm | - | - | -
Phospholipase A2 (phosphatidate, n-C12:0) (periplasm) | H2O + 1,2-didodecanoyl-sn-glycerol 3-phosphate → 1-dodecanoyl-sn-glycerol 3-phosphate + Dodecanoate (n-C12:0) + H+ | periplasm | 3.1.1.4 | - | -
Lysophospholipase L1 (2-acylglycerophosphotidate, n-C12:0) (periplasm) | 1-dodecanoyl-sn-glycerol 3-phosphate + H2O → Dodecanoate (n-C12:0) + Glycerol 3-phosphate + H+ | periplasm | 3.1.1.5 | - | -
Cardiolipin synthase (periplasmic, n-C14:0) | 2 Phosphatidylglycerol (ditetradecanoyl, n-C14:0) ⇌ Cardiolipin (tetratetradecanoyl, n-C14:0) + Glycerol | periplasm | - | WP_015423700.1 | -
Cardiolipin hydrolase (periplasm, n-C14:0) | Cardiolipin (tetratetradecanoyl, n-C14:0) + H2O → H+ + 1,2-ditetradecanoyl-sn-glycerol 3-phosphate + Phosphatidylglycerol (ditetradecanoyl, n-C14:0) | periplasm | - | - | -
Phosphatidate phosphatase (periplasmic, n-C14:0) | H2O + 1,2-ditetradecanoyl-sn-glycerol 3-phosphate → 1,2-Diacyl-sn-glycerol (ditetradecanoyl, n-C14:0) + Phosphate | periplasm | - | - | -
Phospholipase A2 (phosphatidate, n-C14:0) (periplasm) | H2O + 1,2-ditetradecanoyl-sn-glycerol 3-phosphate → 1-tetradecanoyl-sn-glycerol 3-phosphate + H+ + Tetradecanoate (n-C14:0) | periplasm | 3.1.1.4 | - | -
Lysophospholipase L1 (2-acylglycerophosphotidate, n-C14:0) (periplasm) | 1-tetradecanoyl-sn-glycerol 3-phosphate + H2O → Glycerol 3-phosphate + H+ + Tetradecanoate (n-C14:0) | periplasm | 3.1.1.5 | - | -
Cardiolipin synthase (periplasmic, n-C14:1) | 2 Phosphatidylglycerol (ditetradec-7-enoyl, n-C14:1) ⇌ Cardiolipin (tetratetradec-7-enoyl, n-C14:1) + Glycerol | periplasm | - | WP_015423700.1 | -
Cardiolipin hydrolase (periplasm, n-C14:1) | Cardiolipin (tetratetradec-7-enoyl, n-C14:1) + H2O → H+ + 1,2-ditetradec-7-enoyl-sn-glycerol 3-phosphate + Phosphatidylglycerol (ditetradec-7-enoyl, n-C14:1) | periplasm | - | - | -
Phospholipase A2 (phosphatidate, n-C14:1) (periplasm) | H2O + 1,2-ditetradec-7-enoyl-sn-glycerol 3-phosphate → 1-tetradec-7-enoyl-sn-glycerol 3-phosphate + H+ + Tetradecenoate (n-C14:1) | periplasm | 3.1.1.4 | - | -
Lysophospholipase L1 (2-acylglycerophosphotidate, n-C14:1) (periplasm) | 1-tetradec-7-enoyl-sn-glycerol 3-phosphate + H2O → Glycerol 3-phosphate + H+ + Tetradecenoate (n-C14:1) | periplasm | 3.1.1.5 | - | -
Cardiolipin synthase (periplasmic, n-C16:0) | 2 Phosphatidylglycerol (dihexadecanoyl, n-C16:0) ⇌ Cardiolipin (tetrahexadecanoyl, n-C16:0) + Glycerol | periplasm | - | WP_015423700.1 | -
Cardiolipin hydrolase (periplasm, n-C16:0) | Cardiolipin (tetrahexadecanoyl, n-C16:0) + H2O → H+ + 1,2-dihexadecanoyl-sn-glycerol 3-phosphate + Phosphatidylglycerol (dihexadecanoyl, n-C16:0) | periplasm | - | - | -
Phosphatidate phosphatase (periplasmic, n-C16:0) | H2O + 1,2-dihexadecanoyl-sn-glycerol 3-phosphate → 1,2-Diacyl-sn-glycerol (dihexadecanoyl, n-C16:0) + Phosphate | periplasm | 3.1.3.4 | - | -
Phospholipase A2 (phosphatidate, n-C16:0) (periplasm) | H2O + 1,2-dihexadecanoyl-sn-glycerol 3-phosphate → 1-hexadecanoyl-sn-glycerol 3-phosphate + H+ + Hexadecanoate (n-C16:0) | periplasm | 3.1.1.4 | - | -
Lysophospholipase L1 (2-acylglycerophosphotidate, n-C16:0) (periplasm) | 1-hexadecanoyl-sn-glycerol 3-phosphate + H2O → Glycerol 3-phosphate + H+ + Hexadecanoate (n-C16:0) | periplasm | 3.1.1.5 | - | -
Cardiolipin synthase (periplasmic, n-C16:1) | 2 Phosphatidylglycerol (dihexadec-9-enoyl, n-C16:1) ⇌ Cardiolipin (tetrahexadec-9-enoyl, n-C16:1) + Glycerol | periplasm | - | WP_015423700.1 | -
Cardiolipin hydrolase (periplasm, n-C16:1) | Cardiolipin (tetrahexadec-9-enoyl, n-C16:1) + H2O → H+ + 1,2-dihexadec-9-enoyl-sn-glycerol 3-phosphate + Phosphatidylglycerol (dihexadec-9-enoyl, n-C16:1) | periplasm | - | - | -
Phosphatidate phosphatase (periplasmic, n-C16:1) | H2O + 1,2-dihexadec-9-enoyl-sn-glycerol 3-phosphate → 1,2-Diacyl-sn-glycerol (dihexadec-9-enoyl, n-C16:1) + Phosphate | periplasm | - | - | -
Cardiolipin synthase (periplasmic, n-C18:0) | 2 Phosphatidylglycerol (dioctadecanoyl, n-C18:0) ⇌ Cardiolipin (tetraoctadecanoyl, n-C18:0) + Glycerol | periplasm | - | WP_015423700.1 | -
Cardiolipin hydrolase (periplasm, n-C18:0) | Cardiolipin (tetraoctadecanoyl, n-C18:0) + H2O → H+ + 1,2-dioctadecanoyl-sn-glycerol 3-phosphate + Phosphatidylglycerol (dioctadecanoyl, n-C18:0) | periplasm | - | - | -
Phosphatidate phosphatase (periplasmic, n-C18:0) | H2O + 1,2-dioctadecanoyl-sn-glycerol 3-phosphate → 1,2-Diacyl-sn-glycerol (dioctadecanoyl, n-C18:0) + Phosphate | periplasm | - | - | -
Phospholipase A2 (phosphatidate, n-C18:0) (periplasm) | H2O + 1,2-dioctadecanoyl-sn-glycerol 3-phosphate → 1-octadecanoyl-sn-glycerol 3-phosphate + H+ + Octadecanoate (n-C18:0) | periplasm | 3.1.1.4 | - | -
Lysophospholipase L1 (2-acylglycerophosphotidate, n-C18:0) (periplasm) | 1-octadecanoyl-sn-glycerol 3-phosphate + H2O → Glycerol 3-phosphate + H+ + Octadecanoate (n-C18:0) | periplasm | 3.1.1.5 | - | -
Cardiolipin synthase (periplasmic, n-C18:1) | 2 Phosphatidylglycerol (dioctadec-11-enoyl, n-C18:1) ⇌ Cardiolipin (tetraoctadec-11-enoyl, n-C18:1) + Glycerol | periplasm | - | WP_015423700.1 | -
Cardiolipin hydrolase (periplasm, n-C18:1) | Cardiolipin (tetraoctadec-11-enoyl, n-C18:1) + H2O → H+ + 1,2-dioctadec-11-enoyl-sn-glycerol 3-phosphate + Phosphatidylglycerol (dioctadec-11-enoyl, n-C18:1) | periplasm | - | - | -
Phosphatidate phosphatase (periplasmic, n-C18:1) | H2O + 1,2-dioctadec-11-enoyl-sn-glycerol 3-phosphate → 1,2-Diacyl-sn-glycerol (dioctadec-11-enoyl, n-C18:1) + Phosphate | periplasm | - | - | -
Phospholipase A2 (phosphatidate, n-C18:1) (periplasm) | H2O + 1,2-dioctadec-11-enoyl-sn-glycerol 3-phosphate → 1-octadec-11-enoyl-sn-glycerol 3-phosphate + H+ + Octadecenoate (n-C18:1) | periplasm | - | - | -
Lysophospholipase L1 (2-acylglycerophosphotidate, n-C18:1) (periplasm) | 1-octadec-11-enoyl-sn-glycerol 3-phosphate + H2O → Glycerol 3-phosphate + H+ + Octadecenoate (n-C18:1) | periplasm | - | - | -
Phosphatidylglycerol phosphate phosphatase (periplasm, n-C14:0) | H2O + Phosphatidylglycerophosphate (ditetradecanoyl, n-C14:0) → Phosphatidylglycerol (ditetradecanoyl, n-C14:0) + Phosphate | periplasm | - | WP_015423183.1 | -
Phosphatidylglycerol phosphate phosphatase (periplasm, n-C14:1) | H2O + Phosphatidylglycerophosphate (ditetradec-7-enoyl, n-C14:1) → Phosphatidylglycerol (ditetradec-7-enoyl, n-C14:1) + Phosphate | periplasm | - | WP_015423183.1 | -
Phosphatidylglycerol phosphate phosphatase (periplasm, n-C16:0) | H2O + Phosphatidylglycerophosphate (dihexadecanoyl, n-C16:0) → Phosphatidylglycerol (dihexadecanoyl, n-C16:0) + Phosphate | periplasm | 3.1.3.27 | WP_015423183.1 | -
Phosphatidylglycerol phosphate phosphatase (periplasm, n-C16:1) | H2O + Phosphatidylglycerophosphate (dihexadec-9-enoyl, n-C16:1) → Phosphatidylglycerol (dihexadec-9-enoyl, n-C16:1) + Phosphate | periplasm | 3.1.3.27 | WP_015423183.1 | -
Phosphatidylglycerol phosphate phosphatase (periplasm, n-C18:0) | H2O + Phosphatidylglycerophosphate (dioctadecanoyl, n-C18:0) → Phosphatidylglycerol (dioctadecanoyl, n-C18:0) + Phosphate | periplasm | 3.1.3.27 | WP_015423183.1 | -
Phosphatidylglycerol phosphate phosphatase (periplasm, n-C18:1) | H2O + Phosphatidylglycerophosphate (dioctadec-11-enoyl, n-C18:1) → Phosphatidylglycerol (dioctadec-11-enoyl, n-C18:1) + Phosphate | periplasm | 3.1.3.27 | WP_015423183.1 | -
Phospholipase A1 (phosphatidylethanolamine, n-C14:1) (periplasm) | H2O + Phosphatidylethanolamine (ditetradec-7-enoyl, n-C14:1) → 2-Acyl-sn-glycero-3-phosphoethanolamine (n-C14:1) + H+ + Tetradecenoate (n-C14:1) | periplasm | - | - | -
Phospholipase A1 (phosphatidylethanolamine, n-C16:1) (periplasm) | H2O + Phosphatidylethanolamine (dihexadec-9enoyl, n-C16:1) → 2-Acyl-sn-glycero-3-phosphoethanolamine (n-C16:1) + H+ + Hexadecenoate (n-C16:1) | periplasm | - | - | -
Phospholipase A2 (phosphatidylethanolamine, n-C12:0) (periplasm) | H2O + Phosphatidylethanolamine (didodecanoyl, n-C12:0) → 1-Acyl-sn-glycero-3-phosphoethanolamine (n-C12:0) + Dodecanoate (n-C12:0) + H+ | periplasm | - | - | -
Lysophospholipase L1 (2-acylglycerophosphoethanolamine, n-C12:0) (periplasm) | 1-Acyl-sn-glycero-3-phosphoethanolamine (n-C12:0) + H2O → Dodecanoate (n-C12:0) + Sn-Glycero-3-phosphoethanolamine + H+ | periplasm | - | - | -
Phospholipase A2 (phosphatidylethanolamine, n-C14:0) (periplasm) | H2O + Phosphatidylethanolamine (ditetradecanoyl, n-C14:0) → 1-Acyl-sn-glycero-3-phosphoethanolamine (n-C14:0) + H+ + Tetradecanoate (n-C14:0) | periplasm | - | - | -
Lysophospholipase L1 (2-acylglycerophosphoethanolamine, n-C14:0) (periplasm) | 1-Acyl-sn-glycero-3-phosphoethanolamine (n-C14:0) + H2O → Sn-Glycero-3-phosphoethanolamine + H+ + Tetradecanoate (n-C14:0) | periplasm | - | - | -
Phospholipase A2 (phosphatidylethanolamine, n-C16:0) (periplasm) | H2O + Phosphatidylethanolamine (dihexadecanoyl, n-C16:0) → 1-Acyl-sn-glycero-3-phosphoethanolamine (n-C16:0) + H+ + Hexadecanoate (n-C16:0) | periplasm | - | - | -
Lysophospholipase L1 (2-acylglycerophosphoethanolamine, n-C16:0) (periplasm) | 1-Acyl-sn-glycero-3-phosphoethanolamine (n-C16:0) + H2O → Sn-Glycero-3-phosphoethanolamine + H+ + Hexadecanoate (n-C16:0) | periplasm | - | - | -
Phospholipase A2 (phosphatidylethanolamine, n-C18:0) (periplasm) | H2O + Phosphatidylethanolamine (dioctadecanoyl, n-C18:0) → 1-Acyl-sn-glycero-3-phosphoethanolamine (n-C18:0) + H+ + Octadecanoate (n-C18:0) | periplasm | - | - | -
Lysophospholipase L1 (2-acylglycerophosphoethanolamine, n-C18:0) (periplasm) | 1-Acyl-sn-glycero-3-phosphoethanolamine (n-C18:0) + H2O → Sn-Glycero-3-phosphoethanolamine + H+ + Octadecanoate (n-C18:0) | periplasm | - | - | -
Phospholipase A2 (phosphatidylethanolamine, n-C18:1) (periplasm) | H2O + Phosphatidylethanolamine (dioctadec-11-enoyl, n-C18:1) → 1-Acyl-sn-glycero-3-phosphoethanolamine (n-C18:1) + H+ + Octadecenoate (n-C18:1) | periplasm | - | - | -
Lysophospholipase L1 (2-acylglycerophosphoethanolamine, n-C18:1) (periplasm) | 1-Acyl-sn-glycero-3-phosphoethanolamine (n-C18:1) + H2O → Sn-Glycero-3-phosphoethanolamine + H+ + Octadecenoate (n-C18:1) | periplasm | - | - | -
Sulfite reductase | 5 H+ + 3 NADH + Sulfite → 3 H2O + Hydrogen sulfide + 3 NAD+ | cytosol | - | - | -

Subsystem: Glycerophospholipid metabolism